A KEGG organism pathway
Organism: Streptomyces goshikiensis (Prokaryotes > Bacteria > Actinomycetota > Streptomyces)
Genes are placed on KEGG's reference pathway by orthology. The organism may not use every step.

Reaction sequence 1:
1) Acetyl-CoA + Oxaloacetate <=> Citrate. Citrate + CoA <=> Acetyl-CoA + H2O + Oxaloacetate (R00351, EC 2.3.3.1). Catalysed by citrate synthase: PET44_11910, PET44_14650, PET44_24445, PET44_24450.
2) Citrate <=> Isocitrate. Citrate <=> cis-Aconitate + H2O (R01325, EC 4.2.1.3). Catalysed by aconitate hydratase: acnA (PET44_24965). Then: Isocitrate <=> cis-Aconitate + H2O (R01900, EC 4.2.1.3). Catalysed by aconitate hydratase: acnA. Alternatively: Citrate <=> Isocitrate (R01324, EC 4.2.1.3). Catalysed by aconitate hydratase: acnA.
3) Isocitrate => 2-Oxoglutarate. Isocitrate + NADP+ <=> Oxalosuccinate + NADPH + H+ (R01899, EC 1.1.1.42). Catalysed by isocitrate dehydrogenase: PET44_05520. Then: Oxalosuccinate <=> 2-Oxoglutarate + CO2 (R00268, EC 1.1.1.42). Catalysed by isocitrate dehydrogenase: PET44_05520. Alternatively: Isocitrate + NADP+ <=> 2-Oxoglutarate + CO2 + NADPH + H+ (R00267, EC 1.1.1.42). Catalysed by isocitrate dehydrogenase: PET44_05520.
4) 2-Oxoglutarate + Enzyme N6-(lipoyl)lysine => [Dihydrolipoyllysine-residue succinyltransferase] S-succinyldihydrolipoyllysine. 2-Oxoglutarate + Thiamin diphosphate <=> 3-Carboxy-1-hydroxypropyl-ThPP + CO2 (R00621, EC 1.2.4.2). Catalysed by multifunctional 2-oxoglutarate metabolism enzyme: PET44_21945. Then: 3-Carboxy-1-hydroxypropyl-ThPP + Enzyme N6-(lipoyl)lysine <=> [Dihydrolipoyllysine-residue succinyltransferase] S-succinyldihydrolipoyllysine + Thiamin diphosphate (R03316, EC 1.2.4.2). Catalysed by multifunctional 2-oxoglutarate metabolism enzyme: PET44_21945. Alternatively: 2-Oxoglutarate + Enzyme N6-(lipoyl)lysine <=> [Dihydrolipoyllysine-residue succinyltransferase] S-succinyldihydrolipoyllysine + CO2 (R01700, EC 1.2.4.2). Catalysed by multifunctional 2-oxoglutarate metabolism enzyme: PET44_21945.
5) [Dihydrolipoyllysine-residue succinyltransferase] S-succinyldihydrolipoyllysine <=> Succinyl-CoA + Enzyme N6-(dihydrolipoyl)lysine. Succinyl-CoA + Enzyme N6-(dihydrolipoyl)lysine <=> CoA + [Dihydrolipoyllysine-residue succinyltransferase] S-succinyldihydrolipoyllysine (R02570, EC 2.3.1.61). Catalysed by multifunctional 2-oxoglutarate metabolism enzyme: PET44_21945.
6) Enzyme N6-(dihydrolipoyl)lysine <=> Enzyme N6-(lipoyl)lysine. Enzyme N6-(dihydrolipoyl)lysine + NAD+ <=> Enzyme N6-(lipoyl)lysine + NADH + H+ (R07618, EC 1.8.1.4). Catalysed by dihydrolipoyl dehydrogenase: lpdA (PET44_02490), lpdA (PET44_09780).
* Alternative to steps 4-5: 2-Oxoglutarate <=> Succinyl-CoA. 2 Reduced ferredoxin + Succinyl-CoA + CO2 + 2 H+ <=> 2 Oxidized ferredoxin + 2-Oxoglutarate + CoA (R01197, EC 1.2.7.11, 1.2.7.3). Catalysed by 2-oxoglutarate/2-oxoacid ferredoxin oxidoreductase subunit alpha: PET44_19135; 2-oxoglutarate/2-oxoacid ferredoxin oxidoreductase subunit beta: PET44_19130.
7) Succinyl-CoA <=> Succinate. ATP + Succinate + CoA <=> ADP + Orthophosphate + Succinyl-CoA (R00405, EC 6.2.1.5). Catalysed by succinyl-CoA synthetase alpha subunit: sucD (PET44_19940); succinyl-CoA synthetase beta subunit: sucC (PET44_19935).
8) Succinate <=> Fumarate. Quinone + Succinate <=> Hydroquinone + Fumarate (R02164, EC 1.3.5.1). Catalysed by succinate dehydrogenase flavoprotein subunit: sdhA (PET44_20105), PET44_21040, PET44_28055; succinate dehydrogenase iron-sulfur subunit: PET44_20100, PET44_21035, PET44_28060; succinate dehydrogenase cytochrome b subunit: sdhC (PET44_20115), PET44_28050; succinate dehydrogenase membrane anchor subunit: PET44_20110.
9) Fumarate <=> (S)-Malate. (S)-Malate <=> Fumarate + H2O (R01082, EC 4.2.1.2). Catalysed by fumarate hydratase, class I: PET44_20895; fumarate hydratase, class II: PET44_20880.
10) (S)-Malate <=> Oxaloacetate. (S)-Malate + NAD+ <=> Oxaloacetate + NADH + H+ (R00342, EC 1.1.1.37). Catalysed by malate dehydrogenase: PET44_19985.

Reaction sequence 2:
1) Pyruvate + Thiamin diphosphate => 2-(alpha-Hydroxyethyl)thiamine diphosphate. Pyruvate + Thiamin diphosphate <=> 2-(alpha-Hydroxyethyl)thiamine diphosphate + CO2 (R00014, EC 1.2.4.1). Catalysed by pyruvate dehydrogenase E1 component: aceE (PET44_10690), aceE (PET44_09810).
2) 2-(alpha-Hydroxyethyl)thiamine diphosphate + Enzyme N6-(lipoyl)lysine <=> [Dihydrolipoyllysine-residue acetyltransferase] S-acetyldihydrolipoyllysine + Thiamin diphosphate (R03270, EC 1.2.4.1). Catalysed by pyruvate dehydrogenase E1 component: aceE.
3) [Dihydrolipoyllysine-residue acetyltransferase] S-acetyldihydrolipoyllysine <=> Acetyl-CoA + Enzyme N6-(dihydrolipoyl)lysine. Acetyl-CoA + Enzyme N6-(dihydrolipoyl)lysine <=> CoA + [Dihydrolipoyllysine-residue acetyltransferase] S-acetyldihydrolipoyllysine (R02569, EC 2.3.1.12). Catalysed by pyruvate dehydrogenase E2 component (dihydrolipoyllysine-residue acetyltransferase): sucB (PET44_09785).
* Alternative to steps 1-3: Pyruvate => Acetyl-CoA. Pyruvate + CoA + NAD+ <=> Acetyl-CoA + CO2 + NADH + H+ (R00209, EC 1.2.1.104). Catalysed by pyruvate dehydrogenase E1 component: aceE; dihydrolipoyl dehydrogenase: lpdA; pyruvate dehydrogenase E2 component (dihydrolipoyllysine-residue acetyltransferase): sucB. Alternatively: 2 Reduced ferredoxin + Acetyl-CoA + CO2 + 2 H+ <=> 2 Oxidized ferredoxin + Pyruvate + CoA (R01196, EC 1.2.7.11). Catalysed by 2-oxoglutarate/2-oxoacid ferredoxin oxidoreductase subunit alpha: PET44_19135; 2-oxoglutarate/2-oxoacid ferredoxin oxidoreductase subunit beta: PET44_19130.
4) Enzyme N6-(dihydrolipoyl)lysine <=> Enzyme N6-(lipoyl)lysine. Reaction R07618 (lpdA), as in step 6 of reaction sequence 1.

Further reactions:
* Oxaloacetate => Phosphoenolpyruvate. GTP + Oxaloacetate <=> GDP + Phosphoenolpyruvate + CO2 (R00431, EC 4.1.1.32). Catalysed by phosphoenolpyruvate carboxykinase (GTP): PET44_20555.
* Oxaloacetate => Phosphoenolpyruvate. ITP + Oxaloacetate <=> IDP + Phosphoenolpyruvate + CO2 (R00726, EC 4.1.1.32). Catalysed by phosphoenolpyruvate carboxykinase (GTP): PET44_20555.

The pathway described above: Citrate cycle (TCA cycle) - Streptomyces goshikiensis
KEGG pathway sgk00020
Class: Metabolism > Carbohydrate metabolism

Modules complete in this genome:
* Citrate cycle, first carbon oxidation, oxaloacetate => 2-oxoglutarate (M00010)
* Citrate cycle, second carbon oxidation, 2-oxoglutarate => oxaloacetate (M00011)
* Gluconeogenesis, oxaloacetate => fructose-6P (M00003)
* Citrate cycle (TCA cycle, Krebs cycle) (M00009)
* Pyruvate oxidation, pyruvate => acetyl-CoA (M00307)
